Dimethylallyl diphosphate biosynthesis in Marinomonas communis

Class: Isoprenoid biosynthesis. Proteins placed by automatic annotation (unreviewed entries).

Sub-pathway: dimethylallyl diphosphate from (2E)-4-hydroxy-3-methylbutenyl diphosphate
Step 1 of 1: 4-hydroxy-3-methylbut-2-enyl diphosphate reductase (EC 1.17.7.4). Genes: ispH (C8D85_3586, A0A4R6X6J1)
  isopentenyl diphosphate + 2 oxidized [2Fe-2S]-[ferredoxin] + H2O = (2E)-4-hydroxy-3-methylbut-2-enyl diphosphate + 2 reduced [2Fe-2S]-[ferredoxin] + 2 H(+) [RHEA:24488]
  dimethylallyl diphosphate + 2 oxidized [2Fe-2S]-[ferredoxin] + H2O = (2E)-4-hydroxy-3-methylbut-2-enyl diphosphate + 2 reduced [2Fe-2S]-[ferredoxin] + 2 H(+) [RHEA:24825]
